MapMan bin: External stimuli response > temperature
Species: Lactuca sativa
Database: MapMan bin assignment (PLAZA 5.0)
Identifier: 26.4
Parent bin: External stimuli response
Child terms with annotated genes: External stimuli response > temperature > sensing and signalling (7); External stimuli response > temperature > heat response (5); External stimuli response > temperature > cold response (20)

External stimuli response > temperature > sensing and signalling (7):
- Lsat_1_v5_gn_1_94021
- Lsat_1_v5_gn_7_78601
- Lsat_1_v5_gn_9_119321
- Lsat_1_v5_gn_7_71901
- Lsat_1_v5_gn_1_41100
- Lsat_1_v5_gn_9_33800
- Lsat_1_v5_gn_1_94041

External stimuli response > temperature > heat response (5):
Lsat_1_v5_gn_2_87921, Lsat_1_v5_gn_3_21960, Lsat_1_v5_gn_4_110600, Lsat_1_v5_gn_4_116120, Lsat_1_v5_gn_6_67861

External stimuli response > temperature > cold response (20):
- Lsat_1_v5_gn_0_22701
- Lsat_1_v5_gn_1_32261
- Lsat_1_v5_gn_1_7420
- Lsat_1_v5_gn_2_130641
- Lsat_1_v5_gn_3_46880
- Lsat_1_v5_gn_3_73060
- Lsat_1_v5_gn_5_10001
- Lsat_1_v5_gn_7_103281
- Lsat_1_v5_gn_7_103301
- Lsat_1_v5_gn_9_114680
- Lsat_1_v5_gn_9_114720
- Lsat_1_v5_gn_9_47921
- Lsat_1_v5_gn_9_53921
- Lsat_1_v5_gn_9_53960
- Lsat_1_v5_gn_9_54101
- Lsat_1_v5_gn_9_54680
- Lsat_1_v5_gn_9_54780
- Lsat_1_v5_gn_9_54860
- Lsat_1_v5_gn_9_54880
- Lsat_1_v5_gn_9_54900
